# Protein homeostasis > proteolysis > serine-type peptidase activities > S33-class prolyl aminopeptidase families > prolyl aminopeptidase (PAP1)

Organism: Marchantia polymorpha
Source: MapMan bin assignment (MapMan store resource 538)

Genes assigned to this bin (2):
- mapoly0142s0028
- mapoly0001s0344

Identifier: 19.4.2.11.1
Parent bin: Protein homeostasis > proteolysis > serine-type peptidase activities > S33-class prolyl aminopeptidase families
